# Carubv10013564m.g targets

Organism: Capsella rubella
Source: PlantRegMap
Method: promoter scan with the factor's binding motif, no further support

Genes with the motif in their promoter (555):
Carubv10000029m.g, Carubv10000036m.g, Carubv10000094m.g, Carubv10000107m.g, Carubv10000119m.g, Carubv10000238m.g, Carubv10000275m.g, Carubv10000302m.g, Carubv10000321m.g, Carubv10000395m.g, Carubv10000407m.g, Carubv10000413m.g, Carubv10000466m.g, Carubv10000483m.g, Carubv10000633m.g, Carubv10000648m.g, Carubv10000751m.g, Carubv10000826m.g, Carubv10001005m.g, Carubv10001237m.g, Carubv10001260m.g, Carubv10001433m.g, Carubv10001546m.g, Carubv10001550m.g, Carubv10001566m.g,
Carubv10001581m.g, Carubv10001619m.g, Carubv10001724m.g, Carubv10001725m.g, Carubv10001861m.g, Carubv10001956m.g, Carubv10002001m.g, Carubv10002123m.g, Carubv10002154m.g, Carubv10002191m.g, Carubv10002198m.g, Carubv10002354m.g, Carubv10002431m.g, Carubv10002473m.g, Carubv10002497m.g, Carubv10002510m.g, Carubv10002513m.g, Carubv10002529m.g, Carubv10002535m.g, Carubv10002538m.g, Carubv10002542m.g, Carubv10002589m.g, Carubv10002603m.g, Carubv10002618m.g, Carubv10002640m.g,
Carubv10002653m.g, Carubv10002685m.g, Carubv10002707m.g, Carubv10002709m.g, Carubv10002769m.g, Carubv10002786m.g, Carubv10002852m.g, Carubv10002895m.g, Carubv10002943m.g, Carubv10002960m.g, Carubv10002976m.g, Carubv10002978m.g, Carubv10002984m.g, Carubv10003079m.g, Carubv10003080m.g, Carubv10003142m.g, Carubv10003159m.g, Carubv10003208m.g, Carubv10003255m.g, Carubv10003269m.g, Carubv10003291m.g, Carubv10003495m.g, Carubv10003656m.g, Carubv10003667m.g, Carubv10003781m.g,
Carubv10003823m.g, Carubv10003846m.g, Carubv10003881m.g, Carubv10004009m.g, Carubv10004151m.g, Carubv10004290m.g, Carubv10004324m.g, Carubv10004374m.g, Carubv10004406m.g, Carubv10004443m.g, Carubv10004478m.g, Carubv10004481m.g, Carubv10005047m.g, Carubv10005109m.g, Carubv10005119m.g, Carubv10005188m.g, Carubv10005327m.g, Carubv10005477m.g, Carubv10005533m.g, Carubv10005624m.g, Carubv10005874m.g, Carubv10005875m.g, Carubv10006077m.g, Carubv10006086m.g, Carubv10006296m.g,
Carubv10006365m.g, Carubv10006380m.g, Carubv10006398m.g, Carubv10006557m.g, Carubv10006596m.g, Carubv10006628m.g, Carubv10006669m.g, Carubv10006730m.g, Carubv10006733m.g, Carubv10006743m.g, Carubv10006765m.g, Carubv10006891m.g, Carubv10007000m.g, Carubv10007020m.g, Carubv10007056m.g, Carubv10007265m.g, Carubv10007276m.g, Carubv10007326m.g, Carubv10007390m.g, Carubv10007391m.g, Carubv10007413m.g, Carubv10007426m.g, Carubv10007432m.g, Carubv10007478m.g, Carubv10007494m.g,
Carubv10007595m.g, Carubv10007596m.g, Carubv10007619m.g, Carubv10007674m.g, Carubv10007714m.g, Carubv10007718m.g, Carubv10007763m.g, Carubv10007827m.g, Carubv10007940m.g, Carubv10007966m.g, Carubv10008000m.g, Carubv10008027m.g, Carubv10008034m.g, Carubv10008063m.g, Carubv10008078m.g, Carubv10008116m.g, Carubv10008198m.g, Carubv10008209m.g, Carubv10008275m.g, Carubv10008328m.g, Carubv10008398m.g, Carubv10008428m.g, Carubv10008521m.g, Carubv10008664m.g, Carubv10008858m.g,
Carubv10008868m.g, Carubv10008908m.g, Carubv10009017m.g, Carubv10009080m.g, Carubv10009190m.g, Carubv10009374m.g, Carubv10009378m.g, Carubv10009430m.g, Carubv10009442m.g, Carubv10009503m.g, Carubv10009656m.g, Carubv10009704m.g, Carubv10009769m.g, Carubv10009865m.g, Carubv10009896m.g, Carubv10010028m.g, Carubv10010097m.g, Carubv10010114m.g, Carubv10010150m.g, Carubv10010195m.g, Carubv10010253m.g, Carubv10010401m.g, Carubv10010405m.g, Carubv10010494m.g, Carubv10010672m.g,
Carubv10010737m.g, Carubv10010845m.g, Carubv10010890m.g, Carubv10010946m.g, Carubv10010955m.g, Carubv10011047m.g, Carubv10011095m.g, Carubv10011108m.g, Carubv10011123m.g, Carubv10011166m.g, Carubv10011168m.g, Carubv10011254m.g, Carubv10011257m.g, Carubv10011328m.g, Carubv10011403m.g, Carubv10011564m.g, Carubv10011569m.g, Carubv10011581m.g, Carubv10011600m.g, Carubv10011639m.g, Carubv10011651m.g, Carubv10011708m.g, Carubv10011731m.g, Carubv10011795m.g, Carubv10011825m.g,
Carubv10011844m.g, Carubv10011866m.g, Carubv10011909m.g, Carubv10011996m.g, Carubv10011997m.g, Carubv10012028m.g, Carubv10012044m.g, Carubv10012051m.g, Carubv10012095m.g, Carubv10012220m.g, Carubv10012388m.g, Carubv10012452m.g, Carubv10012589m.g, Carubv10012615m.g, Carubv10012661m.g, Carubv10013127m.g, Carubv10013208m.g, Carubv10013238m.g, Carubv10013239m.g, Carubv10013456m.g, Carubv10013680m.g, Carubv10013735m.g, Carubv10013737m.g, Carubv10013743m.g, Carubv10013770m.g,
Carubv10013786m.g, Carubv10013795m.g, Carubv10013822m.g, Carubv10013823m.g, Carubv10014123m.g, Carubv10014131m.g, Carubv10014229m.g, Carubv10014241m.g, Carubv10014541m.g, Carubv10014569m.g, Carubv10014636m.g, Carubv10014707m.g, Carubv10014864m.g, Carubv10014881m.g, Carubv10014916m.g, Carubv10015071m.g, Carubv10015086m.g, Carubv10015089m.g, Carubv10015090m.g, Carubv10015140m.g, Carubv10015166m.g, Carubv10015205m.g, Carubv10015278m.g, Carubv10015320m.g, Carubv10015333m.g,
Carubv10015347m.g, Carubv10015348m.g, Carubv10015354m.g, Carubv10015430m.g, Carubv10015431m.g, Carubv10015447m.g, Carubv10015468m.g, Carubv10015472m.g, Carubv10015476m.g, Carubv10015536m.g, Carubv10015549m.g, Carubv10015602m.g, Carubv10015605m.g, Carubv10015757m.g, Carubv10015787m.g, Carubv10015878m.g, Carubv10015893m.g, Carubv10015946m.g, Carubv10015976m.g, Carubv10016095m.g, Carubv10016103m.g, Carubv10016137m.g, Carubv10016139m.g, Carubv10016186m.g, Carubv10016203m.g,
Carubv10016207m.g, Carubv10016231m.g, Carubv10016276m.g, Carubv10016281m.g, Carubv10016307m.g, Carubv10016313m.g, Carubv10016380m.g, Carubv10016428m.g, Carubv10016439m.g, Carubv10016471m.g, Carubv10016548m.g, Carubv10016786m.g, Carubv10016809m.g, Carubv10016854m.g, Carubv10016909m.g, Carubv10016945m.g, Carubv10017023m.g, Carubv10017183m.g, Carubv10017541m.g, Carubv10017633m.g, Carubv10017649m.g, Carubv10017684m.g, Carubv10017807m.g, Carubv10017851m.g, Carubv10018085m.g,
Carubv10018094m.g, Carubv10018098m.g, Carubv10018142m.g, Carubv10018209m.g, Carubv10018255m.g, Carubv10018409m.g, Carubv10018421m.g, Carubv10018426m.g, Carubv10018444m.g, Carubv10018513m.g, Carubv10018551m.g, Carubv10018555m.g, Carubv10018573m.g, Carubv10018606m.g, Carubv10018669m.g, Carubv10018674m.g, Carubv10018686m.g, Carubv10018695m.g, Carubv10018702m.g, Carubv10018707m.g, Carubv10018723m.g, Carubv10018731m.g, Carubv10018774m.g, Carubv10018792m.g, Carubv10018793m.g,
Carubv10018859m.g, Carubv10018892m.g, Carubv10018897m.g, Carubv10018901m.g, Carubv10018909m.g, Carubv10018911m.g, Carubv10018913m.g, Carubv10018959m.g, Carubv10019010m.g, Carubv10019037m.g, Carubv10019068m.g, Carubv10019151m.g, Carubv10019160m.g, Carubv10019165m.g, Carubv10019205m.g, Carubv10019273m.g, Carubv10019307m.g, Carubv10019366m.g, Carubv10019392m.g, Carubv10019412m.g, Carubv10019439m.g, Carubv10019441m.g, Carubv10019443m.g, Carubv10019451m.g, Carubv10019456m.g,
Carubv10019499m.g, Carubv10019500m.g, Carubv10019506m.g, Carubv10019527m.g, Carubv10019554m.g, Carubv10019555m.g, Carubv10019593m.g, Carubv10019595m.g, Carubv10019609m.g, Carubv10019613m.g, Carubv10020206m.g, Carubv10020230m.g, Carubv10020240m.g, Carubv10020312m.g, Carubv10020319m.g, Carubv10020378m.g, Carubv10020510m.g, Carubv10020722m.g, Carubv10020906m.g, Carubv10020916m.g, Carubv10020976m.g, Carubv10020982m.g, Carubv10020986m.g, Carubv10021098m.g, Carubv10021126m.g,
Carubv10021155m.g, Carubv10021156m.g, Carubv10021196m.g, Carubv10021207m.g, Carubv10021235m.g, Carubv10021242m.g, Carubv10021298m.g, Carubv10021355m.g, Carubv10021364m.g, Carubv10021485m.g, Carubv10021500m.g, Carubv10021514m.g, Carubv10021535m.g, Carubv10021544m.g, Carubv10021589m.g, Carubv10021677m.g, Carubv10021681m.g, Carubv10021715m.g, Carubv10021726m.g, Carubv10021738m.g, Carubv10021749m.g, Carubv10021790m.g, Carubv10021825m.g, Carubv10021856m.g, Carubv10021897m.g,
Carubv10021944m.g, Carubv10021992m.g, Carubv10021994m.g, Carubv10022010m.g, Carubv10022017m.g, Carubv10022033m.g, Carubv10022042m.g, Carubv10022065m.g, Carubv10022071m.g, Carubv10022117m.g, Carubv10022151m.g, Carubv10022155m.g, Carubv10022157m.g, Carubv10022176m.g, Carubv10022194m.g, Carubv10022255m.g, Carubv10022270m.g, Carubv10022293m.g, Carubv10022309m.g, Carubv10022323m.g, Carubv10022366m.g, Carubv10022371m.g, Carubv10022396m.g, Carubv10022436m.g, Carubv10022437m.g,
Carubv10022441m.g, Carubv10022465m.g, Carubv10022480m.g, Carubv10022666m.g, Carubv10022831m.g, Carubv10022891m.g, Carubv10022938m.g, Carubv10022944m.g, Carubv10023153m.g, Carubv10023158m.g, Carubv10023305m.g, Carubv10023366m.g, Carubv10023372m.g, Carubv10023410m.g, Carubv10023587m.g, Carubv10023599m.g, Carubv10023640m.g, Carubv10024091m.g, Carubv10024194m.g, Carubv10024467m.g, Carubv10024497m.g, Carubv10024514m.g, Carubv10024550m.g, Carubv10024561m.g, Carubv10024581m.g,
Carubv10024634m.g, Carubv10024641m.g, Carubv10024685m.g, Carubv10024712m.g, Carubv10024740m.g, Carubv10024777m.g, Carubv10024816m.g, Carubv10024837m.g, Carubv10024856m.g, Carubv10024918m.g, Carubv10024960m.g, Carubv10024982m.g, Carubv10025030m.g, Carubv10025051m.g, Carubv10025065m.g, Carubv10025070m.g, Carubv10025097m.g, Carubv10025103m.g, Carubv10025126m.g, Carubv10025149m.g, Carubv10025156m.g, Carubv10025228m.g, Carubv10025270m.g, Carubv10025301m.g, Carubv10025314m.g,
Carubv10025356m.g, Carubv10025392m.g, Carubv10025409m.g, Carubv10025410m.g, Carubv10025419m.g, Carubv10025421m.g, Carubv10025440m.g, Carubv10025453m.g, Carubv10025455m.g, Carubv10025492m.g, Carubv10025499m.g, Carubv10025572m.g, Carubv10025585m.g, Carubv10025661m.g, Carubv10025664m.g, Carubv10025666m.g, Carubv10025686m.g, Carubv10025796m.g, Carubv10025798m.g, Carubv10025803m.g, Carubv10025882m.g, Carubv10025914m.g, Carubv10025953m.g, Carubv10026029m.g, Carubv10026169m.g,
Carubv10026182m.g, Carubv10026351m.g, Carubv10026359m.g, Carubv10026366m.g, Carubv10026422m.g, Carubv10026424m.g, Carubv10026565m.g, Carubv10026729m.g, Carubv10026735m.g, Carubv10026807m.g, Carubv10026878m.g, Carubv10026893m.g, Carubv10026902m.g, Carubv10026913m.g, Carubv10026976m.g, Carubv10027039m.g, Carubv10027496m.g, Carubv10027530m.g, Carubv10027596m.g, Carubv10027605m.g, Carubv10027642m.g, Carubv10027673m.g, Carubv10027695m.g, Carubv10027718m.g, Carubv10027733m.g,
Carubv10027775m.g, Carubv10027911m.g, Carubv10027916m.g, Carubv10027922m.g, Carubv10027933m.g, Carubv10027935m.g, Carubv10027956m.g, Carubv10028010m.g, Carubv10028030m.g, Carubv10028069m.g, Carubv10028075m.g, Carubv10028076m.g, Carubv10028117m.g, Carubv10028124m.g, Carubv10028175m.g, Carubv10028192m.g, Carubv10028263m.g, Carubv10028335m.g, Carubv10028393m.g, Carubv10028398m.g, Carubv10028407m.g, Carubv10028417m.g, Carubv10028523m.g, Carubv10028572m.g, Carubv10028578m.g,
Carubv10028587m.g, Carubv10028637m.g, Carubv10028644m.g, Carubv10028650m.g, Carubv10028671m.g
